Organism: Pan troglodytes
Source: TargetScanHuman 8.0
Method: default predictions from seed matches in 3' UTRs; a lower score predicts stronger repression; sites lie in this species' sequence aligned to the human 3' UTR, and genes are matched by the human symbol

Cumulative weighted context++ score -0.4 or lower (12):
- FGFRL1 (fibroblast growth factor receptor like 1)
- DENND6A (DENN domain containing 6A)
- USP6NL (USP6 N-terminal like)
- B4GALT5 (beta-1,4-galactosyltransferase 5)
- MEX3B (mex-3 RNA binding family member B)
- ELFN2 (extracellular leucine rich repeat and fibronectin type III domain containing 2)
- ISCU (iron-sulfur cluster assembly enzyme)
- MIGA2 (mitoguardin 2)
- COXFA4 (cytochrome c oxidase associated subunit FA4)
- DIMT1 (DIM1 rRNA methyltransferase and ribosome maturation factor)
- FAM89B (family with sequence similarity 89 member B)
- SCARA3 (scavenger receptor class A member 3)

Score from -0.4 to -0.2 (18):
- AC010327.2
- BAZ2B (bromodomain adjacent to zinc finger domain 2B)
- BDNF (brain derived neurotrophic factor)
- CDIP1 (cell death inducing p53 target 1)
- CPEB2 (cytoplasmic polyadenylation element binding protein 2)
- CYGB (cytoglobin)
- DTX1 (deltex E3 ubiquitin ligase 1)
- E2F3 (E2F transcription factor 3)
- GPD1L (glycerol-3-phosphate dehydrogenase 1 like)
- KLF7 (KLF transcription factor 7)
- KMT2D (lysine methyltransferase 2D)
- MEF2A (myocyte enhancer factor 2A)
- MID1IP1 (MID1 interacting protein 1)
- PPTC7 (protein phosphatase targeting COQ7)
- RAP2B (RAP2B, member of RAS oncogene family)
- SEPTIN8 (septin 8)
- SYNGAP1 (synaptic Ras GTPase activating protein 1)
- ZNF462 (zinc finger protein 462)

Score weaker than -0.2, or not scored (9):
ATG7, CELF2, CLUH, EFNA3, HIF3A, KCMF1, NFIX, TET2, ZNF74

microRNA family: miR-210 (seed UGUGCGU)
Members: ptr-miR-210 CUGUGCGUGUGACAGCGGCUGA
